# Protein homeostasis > proteolysis > serine-type peptidase activities > S8-class protease (subtilisin) families > protease (SBT5)

Organism: Actinidia chinensis
Source: MapMan bin assignment (PLAZA 5.0)

Genes assigned to this bin (5):
Actinidia02273 Actinidia07664 Actinidia19471 Actinidia20609 Actinidia20852

Identifier: 19.4.2.1.5
Parent bin: Protein homeostasis > proteolysis > serine-type peptidase activities > S8-class protease (subtilisin) families
